Organism: Magnolia biondii
Source: MapMan bin assignment (PLAZA 5.0)

Genes assigned to this bin (4):
MBI04_g09605_MAGBIO, MBI05_g02664_MAGBIO, MBI06_g05821_MAGBIO, MBI14_g15702_MAGBIO

MapMan bin: Solute transport > carrier-mediated transport > CDF superfamily > CDF family > zinc cation transporter (Zn-CDF)
Identifier: 24.2.9.2.3
Parent bin: Solute transport > carrier-mediated transport > CDF superfamily > CDF family
